Pathway: Monobactam biosynthesis - Methanolobus sp. ZRKC1
KEGG pathway mezk00261
Organism: Methanolobus sp. ZRKC1
Projected from a reference pathway through KEGG orthologs, so not all of it need apply to this organism.
Only part of this genome's gene assignments is listed here.
Class: Metabolism > Biosynthesis of other secondary metabolites

Monobactams are beta-lactam antibiotics containing a monocyclic beta-lactam nucleus, which is structurally different from penicillin and cephalosporin core structures with another fused ring. This diagram shows biosynthesis of nocardicin A, a naturally occurring monobactam, via the pentapeptide formed by condensation of L-4-hydroxyphenylglycine (L-pHPG), L-arginine and L-serine. Other naturally occurring monobactams are also shown but the biosynthetic pathway is not yet fully characterized. Sulfazecin and other 3-aminomonobactamic acid derivatives are derived from serine or threonine, and tabtoxinine-beta-lactam is a phytotoxin. Aztreonam, a synthetic monobactam originally isolated as SQ 26,180 from Chromobacterium violaceum, is the first clinically used monobactam.

## Reactions
- Sulfate => Adenylyl sulfate. ATP + Sulfate <=> Diphosphate + Adenylyl sulfate (R00529, EC 2.7.7.4). Catalysed by sulfate adenylyltransferase subunit 2: cysD (V7O59_11925).
- (2S,4S)-4-Hydroxy-2,3,4,5-tetrahydrodipicolinate => 2,3,4,5-Tetrahydrodipicolinate. 2,3,4,5-Tetrahydrodipicolinate + NAD+ + H2O <=> (2S,4S)-4-Hydroxy-2,3,4,5-tetrahydrodipicolinate + NADH + H+ (R04198, EC 1.17.1.8). Catalysed by 4-hydroxy-tetrahydrodipicolinate reductase: dapB (V7O59_07645).
- (2S,4S)-4-Hydroxy-2,3,4,5-tetrahydrodipicolinate => 2,3,4,5-Tetrahydrodipicolinate. 2,3,4,5-Tetrahydrodipicolinate + NADP+ + H2O <=> (2S,4S)-4-Hydroxy-2,3,4,5-tetrahydrodipicolinate + NADPH + H+ (R04199, EC 1.17.1.8). Catalysed by 4-hydroxy-tetrahydrodipicolinate reductase: dapB.
